# Potri.002G026700 targets (part 2 of 2)

Organism: Populus trichocarpa
Source: PlantRegMap
Method: promoter motif matches that lie in conserved elements or pass the FunTFBS conservation filter

Targets with a motif in a conserved element, continued:
Potri.010G099400, Potri.002G260400, Potri.001G120200, Potri.003G016800, Potri.010G092000, Potri.001G370600, Potri.008G025600, Potri.005G220200, Potri.009G030600, Potri.010G045200, Potri.005G138700, Potri.014G089700, Potri.T012500, Potri.002G050000, Potri.004G105100, Potri.012G020600, Potri.002G087700, Potri.004G235400, Potri.005G186600, Potri.008G145600, Potri.006G059100, Potri.010G095500, Potri.010G091500, Potri.006G051700, Potri.017G118900,
Potri.006G048600, Potri.017G085200, Potri.010G222300, Potri.017G013500, Potri.T086100, Potri.010G028400, Potri.002G165800, Potri.011G043800, Potri.003G018000, Potri.003G107200, Potri.018G027100, Potri.006G248200, Potri.006G127100, Potri.006G272900, Potri.008G141000, Potri.001G377500, Potri.014G179500, Potri.007G046200, Potri.003G041100, Potri.001G151400, Potri.008G079800, Potri.008G090500, Potri.005G131600, Potri.013G110800, Potri.011G169100,
Potri.009G083700, Potri.003G180600, Potri.008G120600, Potri.001G344300, Potri.004G110400, Potri.009G105400, Potri.019G082000, Potri.011G107600, Potri.002G143300, Potri.007G027100, Potri.003G034300, Potri.008G115400, Potri.017G122300, Potri.004G200800, Potri.001G448800, Potri.007G027000, Potri.010G091700, Potri.004G046800, Potri.002G164100, Potri.010G105000, Potri.001G187100, Potri.008G029700, Potri.017G016600, Potri.014G031300, Potri.001G205100,
Potri.001G160900, Potri.007G122500, Potri.014G101700, Potri.009G167500, Potri.006G255200, Potri.002G057000, Potri.001G353400, Potri.010G038500, Potri.006G179500, Potri.017G119900, Potri.006G221800, Potri.018G023900, Potri.010G084300, Potri.016G062900, Potri.001G243000, Potri.010G098900, Potri.013G139200, Potri.006G108300, Potri.001G054400, Potri.011G165200, Potri.011G063300, Potri.001G062700, Potri.014G166000, Potri.007G102400, Potri.012G104900,
Potri.T017000, Potri.002G113900, Potri.002G098100, Potri.006G073300, Potri.018G102500, Potri.015G146200, Potri.018G039700, Potri.006G144700, Potri.001G396300, Potri.002G158400, Potri.015G092600, Potri.016G116600, Potri.010G106400, Potri.010G111700, Potri.015G061900, Potri.007G077000, Potri.001G155100, Potri.001G104600, Potri.006G033500, Potri.011G011100, Potri.006G139300, Potri.006G227600, Potri.013G028200, Potri.009G070300, Potri.006G114900,
Potri.008G196400, Potri.007G043300, Potri.019G014200, Potri.005G171800, Potri.010G142200, Potri.001G116600, Potri.011G140200, Potri.013G039100, Potri.009G039800, Potri.001G008300, Potri.006G193300, Potri.018G083700, Potri.018G054700, Potri.001G367900, Potri.006G151600, Potri.015G027500, Potri.008G142700, Potri.014G057000, Potri.009G053900, Potri.001G055500, Potri.010G171100, Potri.005G142200, Potri.008G208600, Potri.009G105700, Potri.004G170700,
Potri.002G084500, Potri.004G161100, Potri.008G135300, Potri.006G050600, Potri.002G033300, Potri.001G156600, Potri.T114500, Potri.018G051200, Potri.002G230000, Potri.001G273600, Potri.003G162700, Potri.013G010600, Potri.008G073800, Potri.006G126200, Potri.019G102200, Potri.001G448100, Potri.001G368900, Potri.005G164700, Potri.006G226900, Potri.011G080700, Potri.015G060000, Potri.006G233100, Potri.019G060400, Potri.015G009300, Potri.001G177300,
Potri.003G078000, Potri.007G144900, Potri.005G096100, Potri.010G015900, Potri.010G208300, Potri.018G106900, Potri.010G086800, Potri.009G125100, Potri.001G353100, Potri.006G108600, Potri.013G004300, Potri.006G039200, Potri.010G081500, Potri.T057500, Potri.009G049100, Potri.T170900, Potri.002G124800, Potri.018G007900, Potri.016G059000, Potri.010G081300, Potri.016G059300, Potri.006G050200, Potri.003G076100, Potri.003G030100, Potri.015G143400,
Potri.004G074300, Potri.004G126800, Potri.009G047700, Potri.004G049400, Potri.018G097000, Potri.002G231400, Potri.019G040200, Potri.002G177800, Potri.006G081000, Potri.005G060800, Potri.016G119300, Potri.T073400, Potri.004G132300, Potri.004G157900, Potri.014G103500, Potri.006G081100, Potri.014G039100, Potri.016G031400, Potri.013G047200, Potri.007G089200, Potri.001G188900, Potri.001G196600, Potri.012G125300, Potri.006G049200, Potri.015G023500,
Potri.018G047700, Potri.002G236800, Potri.006G217900, Potri.008G065500, Potri.004G034200, Potri.018G043900, Potri.009G067700, Potri.006G266100, Potri.014G149600, Potri.001G269600, Potri.T157400, Potri.006G132600, Potri.002G067800, Potri.009G162900, Potri.006G120500, Potri.010G000800, Potri.003G169000, Potri.010G070600, Potri.003G081900, Potri.007G105300, Potri.009G167600, Potri.006G048300, Potri.011G080000, Potri.001G121400, Potri.003G203300,
Potri.007G028800, Potri.002G103700, Potri.008G012100, Potri.011G086500, Potri.010G199600, Potri.001G058600, Potri.008G198800, Potri.008G221200, Potri.011G000400, Potri.008G182600, Potri.018G074200, Potri.007G071300, Potri.009G040000, Potri.015G078200, Potri.019G074700, Potri.009G018800, Potri.002G072900, Potri.017G059100, Potri.013G008200, Potri.019G068400, Potri.018G074300, Potri.011G168000, Potri.009G113400, Potri.008G101500, Potri.005G257500,
Potri.006G220100, Potri.013G110700, Potri.008G226200, Potri.013G093200, Potri.009G080000, Potri.003G194700, Potri.013G042900, Potri.008G063600, Potri.009G148300, Potri.007G086900, Potri.009G026000, Potri.T066000, Potri.010G029900, Potri.002G207300, Potri.017G036300, Potri.015G025900, Potri.010G248300, Potri.002G255900, Potri.006G259700, Potri.014G012200, Potri.007G126700, Potri.010G101100, Potri.005G184500, Potri.002G143600, Potri.012G042100,
Potri.013G077900, Potri.013G153100, Potri.001G174300, Potri.012G038500, Potri.014G098300, Potri.T146500, Potri.005G011400, Potri.T018300, Potri.010G128100, Potri.016G040500, Potri.009G010800, Potri.014G180600, Potri.016G095700, Potri.003G042300, Potri.011G031200, Potri.004G109800, Potri.010G224600, Potri.009G048500, Potri.006G209500, Potri.017G150200, Potri.010G221500, Potri.011G037100, Potri.010G167900, Potri.004G206200, Potri.006G053400,
Potri.003G196100, Potri.007G040800, Potri.007G146400, Potri.006G225100, Potri.006G082400, Potri.001G190300, Potri.007G014200, Potri.010G235900, Potri.014G027900, Potri.T071000, Potri.005G249700, Potri.018G111300, Potri.001G057400, Potri.005G142800, Potri.T091100, Potri.001G113000, Potri.016G010200, Potri.004G183900, Potri.010G053100, Potri.007G109400, Potri.002G047700, Potri.012G026600, Potri.007G089800, Potri.006G122400, Potri.006G143200,
Potri.008G130600, Potri.001G106700, Potri.018G080800, Potri.001G196400, Potri.T003400, Potri.010G126000, Potri.013G022300, Potri.016G036900, Potri.003G091800, Potri.010G077900, Potri.007G071600, Potri.006G078200, Potri.004G182900, Potri.008G152100, Potri.010G248700, Potri.018G079700, Potri.001G282600, Potri.006G208900, Potri.014G060400, Potri.001G039300, Potri.014G189900, Potri.003G064700, Potri.001G278900, Potri.002G211400, Potri.006G204000,
Potri.008G187300, Potri.011G023700, Potri.005G139200, Potri.019G061900, Potri.006G094900, Potri.T105300, Potri.007G129100, Potri.006G193600, Potri.006G275200, Potri.018G070900, Potri.009G050900, Potri.019G029500, Potri.008G014400, Potri.019G058400, Potri.013G043300, Potri.005G072400, Potri.006G137800, Potri.004G233600, Potri.019G058300, Potri.007G097100, Potri.012G025400, Potri.016G136500, Potri.007G056700, Potri.018G140900, Potri.006G206000,
Potri.009G058900, Potri.003G117500, Potri.004G145800, Potri.004G072000, Potri.013G068800, Potri.001G414600, Potri.008G048800, Potri.001G455200, Potri.012G092400, Potri.002G253600, Potri.002G133300, Potri.003G093100, Potri.001G053400, Potri.007G126300, Potri.019G128200, Potri.019G013100, Potri.004G041300, Potri.016G002800, Potri.001G200100, Potri.016G141400, Potri.002G143800, Potri.003G192500, Potri.018G127700, Potri.015G064100, Potri.003G063400,
Potri.004G108400, Potri.001G052300, Potri.001G228000, Potri.001G107500, Potri.010G164600, Potri.001G333600, Potri.002G196300, Potri.009G149300, Potri.014G052600, Potri.001G145200, Potri.012G034600, Potri.005G203500, Potri.013G047100, Potri.002G173100, Potri.009G143700, Potri.015G003300, Potri.002G015900, Potri.017G070000, Potri.014G029500, Potri.001G440900, Potri.001G092900, Potri.005G051100, Potri.014G084700, Potri.001G267900, Potri.015G038100,
Potri.001G041700, Potri.011G074100, Potri.015G101200, Potri.001G341600, Potri.013G130100, Potri.004G123800, Potri.015G072500, Potri.001G169900, Potri.017G054800, Potri.007G131000, Potri.009G062100, Potri.018G029200, Potri.012G014500, Potri.016G031700, Potri.017G141000, Potri.019G040500, Potri.015G129200, Potri.008G069400, Potri.006G169800, Potri.012G040200, Potri.001G346600, Potri.017G090800, Potri.001G400400, Potri.019G112300, Potri.006G232000,
Potri.005G213400, Potri.013G038000, Potri.001G360200, Potri.T106300, Potri.011G139700, Potri.006G235300, Potri.002G229200, Potri.006G234700, Potri.008G102700, Potri.006G126800, Potri.010G020600, Potri.005G140700, Potri.006G054600, Potri.011G070900, Potri.005G112300, Potri.014G055800, Potri.008G148400, Potri.015G141600, Potri.T050500, Potri.019G057900, Potri.018G065400, Potri.013G038700, Potri.001G087600, Potri.006G180100, Potri.011G051200,
Potri.016G061100, Potri.001G189500, Potri.011G108500, Potri.007G138600, Potri.011G058500, Potri.012G145800, Potri.004G047900, Potri.008G081800, Potri.005G166100, Potri.004G109300, Potri.014G034700, Potri.004G116700, Potri.005G141900, Potri.010G078600, Potri.009G026100, Potri.018G077000, Potri.014G177100, Potri.006G117200, Potri.007G007100, Potri.T018800, Potri.008G053600, Potri.T071500, Potri.001G122600, Potri.001G179400, Potri.001G430000,
Potri.004G054900, Potri.005G141200, Potri.019G049400, Potri.006G087100, Potri.T019300, Potri.009G029500, Potri.013G017600, Potri.004G095200, Potri.012G130400, Potri.008G004400, Potri.006G141100, Potri.005G057500, Potri.011G094200, Potri.008G215600, Potri.008G155700, Potri.001G351000, Potri.015G128700, Potri.001G295600, Potri.014G062000, Potri.007G032000, Potri.006G161300, Potri.005G077000, Potri.010G237700, Potri.T079300, Potri.008G010400,
Potri.001G075200, Potri.003G156000, Potri.004G173900, Potri.006G156600, Potri.016G031000, Potri.001G169500, Potri.003G050300, Potri.008G155300, Potri.008G157300, Potri.006G239100, Potri.001G012400, Potri.011G147400, Potri.005G177200, Potri.018G036400, Potri.019G104500, Potri.009G157400, Potri.003G096300, Potri.006G236500, Potri.009G095800, Potri.011G095600, Potri.010G114300, Potri.013G118500, Potri.006G027500, Potri.018G121300, Potri.002G147000,
Potri.008G171400, Potri.017G073900, Potri.004G059800, Potri.016G103400, Potri.014G031500, Potri.019G006300, Potri.010G160600, Potri.017G001000, Potri.001G416300, Potri.004G128400, Potri.001G347200, Potri.001G252500, Potri.008G158600, Potri.018G116000, Potri.010G221300, Potri.008G088000, Potri.008G041900, Potri.006G068900, Potri.005G062500, Potri.014G111200, Potri.015G083300, Potri.012G088400, Potri.010G101500, Potri.007G048300, Potri.010G042400,
Potri.008G204100, Potri.001G089500, Potri.004G118700, Potri.008G173500, Potri.003G179500, Potri.001G184800, Potri.001G074600, Potri.017G113700, Potri.013G161600, Potri.002G083200, Potri.006G211400, Potri.T069000, Potri.006G189900, Potri.006G132100, Potri.006G071700, Potri.009G147600, Potri.005G216300, Potri.005G121100, Potri.002G244500, Potri.019G058600, Potri.018G094300, Potri.017G017600, Potri.004G189000, Potri.001G051000, Potri.003G064600,
Potri.005G205700, Potri.010G130000, Potri.004G028100, Potri.018G095900, Potri.009G022500, Potri.008G057300, Potri.006G015700, Potri.005G021700, Potri.008G065400, Potri.013G023100, Potri.002G076900, Potri.016G136400, Potri.003G092200, Potri.011G167700, Potri.010G080900, Potri.013G026400, Potri.016G109900, Potri.014G159300, Potri.010G039800, Potri.014G159100, Potri.011G003800, Potri.013G031300, Potri.018G101300, Potri.T057200, Potri.005G076800,
Potri.005G181800, Potri.002G228400, Potri.006G152200, Potri.004G071100, Potri.013G114900, Potri.010G217700, Potri.002G019000, Potri.013G003400, Potri.010G099500, Potri.011G066100, Potri.001G042000, Potri.010G176500, Potri.011G112400, Potri.012G133400, Potri.007G036100, Potri.002G125000, Potri.001G144700, Potri.012G048300, Potri.010G234000, Potri.006G039000, Potri.006G063900, Potri.001G269500, Potri.006G163400, Potri.016G010800, Potri.008G062000,
Potri.002G195100, Potri.005G083700, Potri.017G137600, Potri.014G164500, Potri.006G114400, Potri.018G120100, Potri.012G129100, Potri.001G118800, Potri.002G164400, Potri.016G072000, Potri.015G053000, Potri.010G027200, Potri.003G040100, Potri.009G071600, Potri.001G121800, Potri.007G063300, Potri.006G237400, Potri.005G004100, Potri.016G060700, Potri.001G196700, Potri.014G060200, Potri.004G187600, Potri.011G069600, Potri.009G056300, Potri.015G088500,
Potri.014G151800, Potri.013G059700, Potri.011G069500, Potri.002G235500, Potri.014G087700, Potri.008G195500, Potri.008G169400, Potri.003G163600, Potri.006G249800, Potri.T019400, Potri.019G103800, Potri.004G229600, Potri.010G229400, Potri.014G025300, Potri.001G049800, Potri.014G126700, Potri.006G202000, Potri.007G070900, Potri.002G245400, Potri.003G036900, Potri.012G089100, Potri.018G128000, Potri.012G079000, Potri.017G095900, Potri.008G101400,
Potri.006G241700, Potri.006G058900, Potri.001G169100, Potri.004G060900, Potri.006G188900, Potri.002G090100, Potri.019G082900, Potri.012G077300, Potri.004G139000, Potri.011G078800, Potri.012G109100, Potri.018G032600, Potri.013G088600, Potri.010G234600, Potri.004G034300, Potri.005G165400, Potri.018G038000, Potri.008G133500, Potri.006G238200, Potri.007G105200, Potri.010G159500, Potri.006G064400, Potri.001G210500, Potri.016G073400, Potri.011G025000,
Potri.005G224700, Potri.016G103600, Potri.012G145200, Potri.003G056200, Potri.006G208100, Potri.018G146300, Potri.001G197300, Potri.004G014800, Potri.008G139600, Potri.015G118300, Potri.003G049700, Potri.016G051500, Potri.018G105700, Potri.008G044700, Potri.002G223400, Potri.014G058300, Potri.010G013300, Potri.014G104600, Potri.013G134800, Potri.009G147500, Potri.009G028100, Potri.013G138500, Potri.019G052100, Potri.014G188000, Potri.001G079800,
Potri.010G169000, Potri.017G097100, Potri.001G209400, Potri.004G110700, Potri.002G230700, Potri.010G029400, Potri.007G116400, Potri.006G057700, Potri.018G059300, Potri.006G243300, Potri.003G159600, Potri.008G191500, Potri.018G036800, Potri.002G157200, Potri.012G104800, Potri.002G102700, Potri.012G045300, Potri.018G103300, Potri.016G056500, Potri.019G068500, Potri.002G124300, Potri.005G251100, Potri.005G157800, Potri.002G069000, Potri.008G167500,
Potri.004G149400, Potri.013G015200, Potri.013G150000, Potri.010G188200, Potri.002G126100, Potri.003G030600, Potri.004G049900, Potri.010G019000, Potri.016G007000, Potri.013G044500, Potri.009G078100, Potri.T101700, Potri.001G109200, Potri.005G161100, Potri.014G077800, Potri.018G095800, Potri.001G454500, Potri.014G031100, Potri.001G133200, Potri.010G174100, Potri.010G253800, Potri.006G068200, Potri.005G109100, Potri.002G044800, Potri.009G125000,
Potri.018G147300, Potri.007G135400, Potri.009G062300, Potri.006G168000, Potri.005G015100, Potri.007G088000, Potri.001G170800, Potri.006G250000, Potri.005G125600, Potri.001G165900, Potri.008G058600, Potri.001G184100, Potri.012G064900, Potri.013G026500, Potri.011G125400, Potri.001G241600, Potri.006G135500, Potri.012G102900, Potri.014G029700, Potri.002G241300, Potri.005G162300, Potri.002G078800, Potri.004G082400, Potri.001G164000, Potri.018G089700,
Potri.009G099500, Potri.012G017400, Potri.006G219300, Potri.008G223000, Potri.008G140400, Potri.004G013900, Potri.013G151800, Potri.008G140000, Potri.003G043000, Potri.015G056400, Potri.015G089000, Potri.010G044300, Potri.014G178200, Potri.004G062400, Potri.001G107200, Potri.014G057700, Potri.003G142700, Potri.011G042800, Potri.016G126200, Potri.008G142400, Potri.010G129000, Potri.013G140500, Potri.016G013800, Potri.007G082800, Potri.005G145800,
Potri.001G090300, Potri.019G042900, Potri.005G165500, Potri.006G092800, Potri.011G068200, Potri.008G200200, Potri.001G256700, Potri.018G082900, Potri.002G014700, Potri.013G090600, Potri.001G073300, Potri.009G034800, Potri.009G102900, Potri.013G119500, Potri.008G145300, Potri.008G164400, Potri.008G083900, Potri.010G201700, Potri.010G144100, Potri.010G028500, Potri.010G152300, Potri.005G230800, Potri.014G076500, Potri.001G166100, Potri.012G073400,
Potri.010G036200, Potri.018G091600, Potri.014G026200, Potri.008G202800, Potri.007G146800, Potri.016G049400, Potri.008G006000, Potri.013G035800, Potri.006G101400, Potri.017G062000, Potri.010G009500, Potri.018G005600, Potri.006G170800, Potri.005G057200, Potri.001G155000, Potri.001G091000, Potri.001G293100, Potri.002G190700, Potri.002G185900, Potri.018G024300, Potri.004G084100, Potri.019G075500, Potri.013G059100, Potri.015G022600, Potri.008G093900,
Potri.004G174400, Potri.011G070100, Potri.009G051200, Potri.012G059100, Potri.T048700, Potri.006G221100, Potri.011G167600, Potri.007G129000, Potri.008G081600, Potri.008G207200, Potri.013G014700, Potri.T141100, Potri.007G136300, Potri.009G156000, Potri.004G201600, Potri.007G132900, Potri.019G059100, Potri.004G145400, Potri.009G064800, Potri.008G014100, Potri.003G116600, Potri.011G157100, Potri.003G089500, Potri.013G004700, Potri.001G042400,
Potri.018G123200, Potri.007G078100, Potri.010G184400, Potri.005G083000, Potri.010G160200
